Phenylalanine, tyrosine and tryptophan biosynthesis - Phenylobacterium parvum
KEGG pathway phb00400
Organism: Phenylobacterium parvum (Prokaryotes > Bacteria > Alphaproteobacteria > Phenylobacterium)
Genes are placed on KEGG's reference pathway by orthology. The organism may not use every step.
Class: Metabolism > Amino acid metabolism

Tryptophan biosynthesis, chorismate => tryptophan (module M00023, complete in this genome)
(1) Chorismate => Anthranilate. Chorismate + Ammonia <=> Anthranilate + Pyruvate + H2O (R00985, EC 4.1.3.27). Catalysed by anthranilate synthase component I: trpE (HYN04_06875); anthranilate synthase component II: HYN04_06890. Alternatively: Chorismate + L-Glutamine <=> Anthranilate + Pyruvate + L-Glutamate (R00986, EC 4.1.3.27). Catalysed by anthranilate synthase component I: trpE; anthranilate synthase component II: HYN04_06890.
(2) Anthranilate <=> N-(5-Phospho-D-ribosyl)anthranilate. N-(5-Phospho-D-ribosyl)anthranilate + Diphosphate <=> Anthranilate + 5-Phospho-alpha-D-ribose 1-diphosphate (R01073, EC 2.4.2.18). Catalysed by anthranilate phosphoribosyltransferase: trpD (HYN04_06895).
(3) N-(5-Phospho-D-ribosyl)anthranilate <=> 1-(2-Carboxyphenylamino)-1-deoxy-D-ribulose 5-phosphate (R03509, EC 5.3.1.24). Catalysed by phosphoribosylanthranilate isomerase: HYN04_00595.
(4) 1-(2-Carboxyphenylamino)-1-deoxy-D-ribulose 5-phosphate <=> Indoleglycerol phosphate. 1-(2-Carboxyphenylamino)-1-deoxy-D-ribulose 5-phosphate <=> Indoleglycerol phosphate + CO2 + H2O (R03508, EC 4.1.1.48). Catalysed by indole-3-glycerol phosphate synthase: HYN04_06900.
(5) Indoleglycerol phosphate <=> L-Tryptophan. L-Serine + Indoleglycerol phosphate <=> L-Tryptophan + D-Glyceraldehyde 3-phosphate + H2O (R02722, EC 4.2.1.20). Catalysed by tryptophan synthase alpha chain: HYN04_00605; tryptophan synthase beta chain: trpB (HYN04_00600).

Shikimate pathway, phosphoenolpyruvate + erythrose-4P => chorismate (module M00022, partly present)
(1) Phosphoenolpyruvate + D-Erythrose 4-phosphate => 2-Dehydro-3-deoxy-D-arabino-heptonate 7-phosphate. Phosphoenolpyruvate + D-Erythrose 4-phosphate + H2O <=> 2-Dehydro-3-deoxy-D-arabino-heptonate 7-phosphate + Orthophosphate (R01826, EC 2.5.1.54). Catalysed by 3-deoxy-7-phosphoheptulonate synthase: HYN04_08875.
(2) 2-Dehydro-3-deoxy-D-arabino-heptonate 7-phosphate => 3-Dehydroquinate. Reaction R03083. No gene is listed for this step.
(3) 3-Dehydroquinate <=> 3-Dehydroshikimate. 3-Dehydroquinate <=> 3-Dehydroshikimate + H2O (R03084, EC 4.2.1.10). Catalysed by 3-dehydroquinate dehydratase II: HYN04_12655.
(4) 3-Dehydroshikimate <=> Shikimate. Shikimate + NADP+ <=> 3-Dehydroshikimate + NADPH + H+ (R02413, EC 1.1.1.25). Catalysed by shikimate dehydrogenase: aroE (HYN04_12905).
(5) Shikimate => Shikimate 3-phosphate. ATP + Shikimate <=> ADP + Shikimate 3-phosphate (R02412, EC 2.7.1.71). Catalysed by shikimate kinase: HYN04_02935.
(6) Shikimate 3-phosphate <=> 5-O-(1-Carboxyvinyl)-3-phosphoshikimate. Phosphoenolpyruvate + Shikimate 3-phosphate <=> Orthophosphate + 5-O-(1-Carboxyvinyl)-3-phosphoshikimate (R03460, EC 2.5.1.19). Catalysed by 3-phosphoshikimate 1-carboxyvinyltransferase: aroA (HYN04_00570).
(7) 5-O-(1-Carboxyvinyl)-3-phosphoshikimate => Chorismate. 5-O-(1-Carboxyvinyl)-3-phosphoshikimate <=> Chorismate + Orthophosphate (R01714, EC 4.2.3.5). Catalysed by chorismate synthase: HYN04_10250.

Further reactions
  Prephenate => Phenylpyruvate. Prephenate <=> Phenylpyruvate + H2O + CO2 (R01373, EC 4.2.1.51). Catalysed by prephenate dehydratase: HYN04_11475.
  Phenylpyruvate <=> L-Phenylalanine. L-Phenylalanine + 2-Oxoglutarate <=> Phenylpyruvate + L-Glutamate (R00694, EC 2.6.1.1, 2.6.1.9). Catalysed by aspartate aminotransferase: HYN04_04215; histidinol-phosphate aminotransferase: HYN04_02105.
  Prephenate <=> 3-(4-Hydroxyphenyl)pyruvate. Prephenate + NAD+ <=> 3-(4-Hydroxyphenyl)pyruvate + CO2 + NADH + H+ (R01728, EC 1.3.1.12). Catalysed by cyclohexadieny/prephenate dehydrogenase: HYN04_02100.
  3-(4-Hydroxyphenyl)pyruvate <=> L-Tyrosine. L-Tyrosine + 2-Oxoglutarate <=> 3-(4-Hydroxyphenyl)pyruvate + L-Glutamate (R00734, EC 2.6.1.1, 2.6.1.9). Catalysed by aspartate aminotransferase: HYN04_04215; histidinol-phosphate aminotransferase: HYN04_02105.
  L-Arogenate => L-Tyrosine. L-Arogenate + NAD+ <=> L-Tyrosine + CO2 + NADH + H+ (R00732, EC 1.3.1.43). Catalysed by cyclohexadieny/prephenate dehydrogenase: HYN04_02100.
  L-Arogenate => L-Phenylalanine. L-Arogenate <=> L-Phenylalanine + H2O + CO2 (R00691, EC 4.2.1.51). Catalysed by prephenate dehydratase: HYN04_11475.
  Indoleglycerol phosphate <=> Indole. Indoleglycerol phosphate <=> Indole + D-Glyceraldehyde 3-phosphate (R02340, EC 4.2.1.20). Catalysed by tryptophan synthase alpha chain: HYN04_00605; tryptophan synthase beta chain: trpB.
  Indole => L-Tryptophan. L-Serine + Indole <=> L-Tryptophan + H2O (R00674, EC 4.2.1.20). Catalysed by tryptophan synthase alpha chain: HYN04_00605; tryptophan synthase beta chain: trpB.

Compounds on the reference map, across all species
Phosphoenolpyruvate; L-Tryptophan; L-Phenylalanine; L-Tyrosine; Anthranilate; 5-Phospho-alpha-D-ribose 1-diphosphate; Phenylpyruvate; 3,4-Dihydroxybenzoate; Chorismate; Prephenate; D-Erythrose 4-phosphate; Quinate; D-Fructose 1,6-bisphosphate; L-Aspartate 4-semialdehyde; Indole; Shikimate; 3-Hydroxybenzoate; L-Arogenate; 3-Dehydroquinate; D-Fructose 1-phosphate; 3-(4-Hydroxyphenyl)pyruvate; 5-O-(1-Carboxyvinyl)-3-phosphoshikimate; 1-(2-Carboxyphenylamino)-1-deoxy-D-ribulose 5-phosphate; 3-Dehydroshikimate; Shikimate 3-phosphate; Indoleglycerol phosphate; N-(5-Phospho-D-ribosyl)anthranilate; 2-Dehydro-3-deoxy-D-arabino-heptonate 7-phosphate; 6-Deoxy-5-ketofructose 1-phosphate; 2-Amino-3,7-dideoxy-D-threo-hept-6-ulosonic acid; L-Homophenylalanine; 2-Oxo-4-phenylbutyric acid; 2-Benzylmalic acid; 3-Benzylmalic acid; (4R,5R)-4,5-Dihydroxycyclohexa-1(6),2-diene-1-carboxylate

Modules complete in this genome
  Tryptophan biosynthesis, chorismate => tryptophan (M00023)

Related pathways
  Glycolysis / Gluconeogenesis; Pentose phosphate pathway; Ubiquinone and other terpenoid-quinone biosynthesis; Tyrosine metabolism; Phenylalanine metabolism; Benzoate degradation; Tryptophan metabolism; Carbon fixation by Calvin cycle; Folate biosynthesis
